Organism: Pedobacter cryotolerans. Proteins placed by automatic annotation (unreviewed entries).

Member: glycine hydroxymethyltransferase (EC 2.1.2.1). Genes: glyA (FA045_02775, A0A4U1CF51)
  (6R)-5,10-methylene-5,6,7,8-tetrahydrofolate + glycine + H2O = (6S)-5,6,7,8-tetrahydrofolate + L-serine [RHEA:15481]
Member: methylenetetrahydrofolate reductase (NADH) (EC 1.5.1.54); methylenetetrahydrofolate reductase [NAD(P)H] (EC 1.5.1.20). Genes: FA045_02755 (A0A4U1CBQ0)
  (6S)-5-methyl-5,6,7,8-tetrahydrofolate + NAD(+) = (6R)-5,10-methylene-5,6,7,8-tetrahydrofolate + NADH + H(+) [RHEA:19821]
Member: methylenetetrahydrofolate dehydrogenase (NADP(+)) (EC 1.5.1.5); methenyltetrahydrofolate cyclohydrolase (EC 3.5.4.9). Genes: folD (FA045_04015, A0A4U1C9M2)
  (6R)-5,10-methylene-5,6,7,8-tetrahydrofolate + NADP(+) = (6R)-5,10-methenyltetrahydrofolate + NADPH [RHEA:22812]
  (6R)-5,10-methenyltetrahydrofolate + H2O = (6R)-10-formyltetrahydrofolate + H(+) [RHEA:23700]

Pathway: tetrahydrofolate interconversion (one-carbon metabolism) in Pedobacter cryotolerans.
